A KEGG organism pathway
Organism: Chlorella variabilis (Eukaryotes > Plants > Green algae > Trebouxiophyceae)
Derived from the reference map by orthology, which does not show that the pathway is active here.

[Genes]
CHLNCDRAFT_53981: hypothetical protein [K10884]
CHLNCDRAFT_144569: hypothetical protein [K10885]
CHLNCDRAFT_138090: hypothetical protein [K03512; EC 2.7.7.7, 4.2.99.-]
CHLNCDRAFT_138091: hypothetical protein [K03512; EC 2.7.7.7, 4.2.99.-]
CHLNCDRAFT_138420: hypothetical protein [K10777; EC 6.5.1.1]
CHLNCDRAFT_139495: hypothetical protein [K10865]
CHLNCDRAFT_37697: hypothetical protein [K04799; EC 3.1.-.-]

This pathway is Non-homologous end-joining - Chlorella variabilis.
KEGG pathway cvr03450
Class: Genetic Information Processing > Replication and repair
